Organism: Solanum tuberosum
Source: MapMan bin assignment (PLAZA 5.0)

Genes assigned to this bin (4):
LOC102580700, LOC102584826, LOC102586211, LOC102587601

MapMan bin: Protein biosynthesis > ribosome biogenesis > large ribosomal subunit (LSU) > LSU proteome > component RPL13a
Identifier: 17.1.2.1.14
Parent bin: Protein biosynthesis > ribosome biogenesis > large ribosomal subunit (LSU) > LSU proteome
